Peptidoglycan recycling in Hymenobacter edaphi

Class: Cell wall biogenesis. Proteins placed by automatic annotation (unreviewed entries).

Member: anhydro-N-acetylmuramic acid kinase (EC 2.7.1.170). Genes: anmK (DLM85_11330, A0A328BIN0)
  1,6-anhydro-N-acetyl-beta-muramate + ATP + H2O = N-acetyl-D-muramate 6-phosphate + ADP + H(+) [RHEA:24952]
